Organism: Rattus norvegicus (translated from human by orthology)
Evidence: text mining, prediction, high-throughput screens or automatic expansion of pathway diagrams; not curated as such by hand

Text-mined or predicted regulation:
- Transcription factors without a cited paper, each regulates transcription of [this gene product]: A0A0G2K7Q3, A0A8I5ZW83, A6HTZ6, Atf7, Esr2, Mynn, Nr2f1, Rfx1, Srebf2 [ReMap, DoRothEA confidence D]; A0A8I5ZMQ8, E2f4, Esr1, Ets1, Foxa1, Gata2, Hnf4a [PAZAR, DoRothEA confidence D]; Egr1 [PAZAR, ReMap, DoRothEA confidence B]; Fos [JASPAR, PAZAR, DoRothEA confidence C]; Klf5, Klf6, Pknox1 [HOCOMOCO, ReMap, DoRothEA confidence C]; Maf [ARACNe-GTEx, ReMap, DoRothEA confidence C]; Tfap2a [ENCODE-proximal, ReMap, DoRothEA confidence D]; Tfap2c [ENCODE-proximal, PAZAR, DoRothEA confidence D]; Zeb1 [ARACNe-GTEx, JASPAR, ReMap, DoRothEA confidence B]

Target: A0A8I6ALN4
Identifier: A0A8I6ALN4